Atrazine degradation in Affinirhizobium straminoryzae

Class: Xenobiotic degradation. Proteins placed by automatic annotation (unreviewed entries).

Sub-pathway: biuret from cyanurate
Step 1 of 1: cyanuric acid amidohydrolase (EC 3.5.2.15). Genes: FNA46_10035 (A0A549TBN7)
  cyanurate + H2O = 1-carboxybiuret + H(+) [RHEA:70363]
